SNUPN: predicted functional interactions
Reactome functional interaction network. Organism: Homo sapiens.

SNUPN has a predicted functional interaction (classifier score) with RAN (0.94).